Organism: Trifolium pratense
Source: MapMan bin assignment (PLAZA 5.0)

Synthase (1):
TPR.G11680

MapMan bin: Secondary metabolism > phenolics > coumarin biosynthesis
Identifier: 9.2.3
Parent bin: Secondary metabolism > phenolics
Child terms with annotated genes: Secondary metabolism > phenolics > coumarin biosynthesis > coumarin synthase (COSY) (1)
